Phenylalanine and Tyrosine Metabolism (SMP0087218, PW088237)

Organism: Bos taurus
Category: Metabolite Pathway / Metabolic
Propagated by homology from SMP0000008

Steps
1. L-Phenylalanine + tRNA(Phe) + Adenosine triphosphate => Adenosine monophosphate + L-Phenylalanyl-tRNA(Phe) + Pyrophosphate; catalysed by Phenylalanine--tRNA ligase (FARSB, FARSA); EC 6.1.1.20; in Cytoplasm
2. L-Phenylalanine + Oxygen + L-erythro-tetrahydrobiopterin => L-Tyrosine + 4a-Hydroxytetrahydrobiopterin; catalysed by Phenylalanine-4-hydroxylase (PAH); EC 1.14.16.1; in Cytoplasm
3. Adenosine triphosphate + tRNA(Tyr) + L-Tyrosine => Adenosine monophosphate + L-Tyrosyl-tRNA(Tyr) + Pyrophosphate; catalysed by Tyrosine--tRNA ligase, cytoplasmic (YARS); EC 6.1.1.1; in Cytoplasm
4. Water + Oxygen + L-Tyrosine => 4-Hydroxyphenylpyruvic acid + Hydrogen peroxide + Ammonia; catalysed by Interleukin 4 induced 1 (IL4I1); EC 1.4.3.2; in Lysosome
5. Oxygen + 4-Hydroxyphenylpyruvic acid => Homogentisic acid + Carbon dioxide; catalysed by 4-hydroxyphenylpyruvate dioxygenase (HPD); EC 1.13.11.27; in Cytoplasm
6. Oxygen + Homogentisic acid => Maleylacetoacetic acid; catalysed by Homogentisate 1,2-dioxygenase (HGD); EC 1.13.11.5; in Cytoplasm
7. Maleylacetoacetic acid => 4-Fumarylacetoacetic acid; catalysed by Maleylacetoacetate isomerase (GSTZ1); in Cytoplasm
8. Water + 4-Fumarylacetoacetic acid => Acetoacetic acid + Fumaric acid; catalysed by Fumarylacetoacetase (FAH); EC 3.7.1.2; in Cytoplasm
9. Oxoglutaric acid + L-Tyrosine <=> L-Glutamic acid + 4-Hydroxyphenylpyruvic acid; catalysed by Tyrosine aminotransferase (TAT); EC 2.6.1.5; in Cytoplasm
10. Water + Oxygen + L-Phenylalanine => Phenylpyruvic acid + Hydrogen peroxide + Ammonia; catalysed by Interleukin 4 induced 1 (IL4I1); EC 1.4.3.2; in Lysosome
11. L-Phenylalanine + Oxoglutaric acid <=> Phenylpyruvic acid + L-Glutamic acid; catalysed by Aspartate aminotransferase, cytoplasmic (GOT1), Tyrosine aminotransferase (TAT); in Cytoplasm

Linked pathways
Citric Acid Cycle (SMP0000057) via Acetoacetic acid, Fumaric acid; Tyrosine Metabolism (SMP0000006) via L-Tyrosine; Catecholamine Biosynthesis (SMP0000012) via L-Tyrosine

Proteins
Aspartate aminotransferase, cytoplasmic (GOT1, Q5E9R4); Homogentisate 1,2-dioxygenase (HGD, B8YB76); Fumarylacetoacetase (FAH, A7MBC9); Glutathione transferase zeta 1 (GSTZ1, Q2KIM6); Interleukin 4 induced 1 (IL4I1, F1N191); Tyrosine aminotransferase (TAT, Q58CZ9); Phenylalanine-4-hydroxylase (PAH, A5D9G6); Tyrosine--tRNA ligase, cytoplasmic (YARS, Q9TSJ1); FARSA protein (FARSA, A7MBD4); 4-hydroxyphenylpyruvate dioxygenase (HPD, Q5EA20); FARSB protein (FARSB, F1N7C0)

Metabolites
4-Fumarylacetoacetic acid; 4-Hydroxyphenylpyruvic acid; 4a-Hydroxytetrahydrobiopterin; Acetoacetic acid; Adenosine monophosphate; Adenosine triphosphate; Ammonia; Carbon dioxide; Fumaric acid; Homogentisic acid; Hydrogen peroxide; L-Glutamic acid; L-Phenylalanine; L-Tyrosine; L-erythro-tetrahydrobiopterin; Maleylacetoacetic acid; Oxoglutaric acid; Oxygen; Phenylpyruvic acid; Pyrophosphate; Water

Description
In man, phenylalanine is an essential amino acid which must be supplied in the dietary proteins. Once in the body, phenylalanine may follow any of three paths. It may be (1) incorporated into cellular proteins, (2) converted to phenylpyruvic acid, or (3) converted to tyrosine. Tyrosine is found in many high protein food products such as soy products, chicken, turkey, fish, peanuts, almonds, avocados, bananas, milk, cheese, yogurt, cottage cheese, lima beans, pumpkin seeds, and sesame seeds. Tyrosine can be converted into L-DOPA, which is further converted into dopamine, norepinephrine (noradrenaline), and epinephrine (adrenaline). Depicted in this pathway is the conversion of phenylalanine to phenylpyruvate (via amino acid oxidase or tyrosine amino transferase acting on phenylalanine), the incorporation of phenylalanine and/or tyrosine into polypeptides (via tyrosyl tRNA synthetase and phenylalyl tRNA synthetase) and the conversion of phenylalanine to tyrosine via phenylalanine hydroxylase. This reaction functions both as the first step in tyrosine/phenylalanine catabolism by which the body disposes of excess phenylalanine, and as a source of the amino acid tyrosine. The decomposition of L-tyrosine begins with an α-ketoglutarate dependent transamination through the tyrosine transaminase to para-hydroxyphenylpyruvate. The next oxidation step catalyzed by p-hydroxylphenylpyruvate-dioxygenase creates homogentisate. In order to split the aromatic ring of homogentisate, a further dioxygenase, homogentistate-oxygenase, is required to create maleylacetoacetate. Fumarylacetate is created by the action maleylacetoacetate-cis-trans-isomerase through rotation of the carboxyl group created from the hydroxyl group via oxidation. This cis-trans-isomerase contains glutathione as a coenzyme. Fumarylacetoacetate is finally split via fumarylacetoacetate-hydrolase into fumarate (also a metabolite of the citric acid cycle) and acetoacetate (3-ketobutyroate).

References
PMID 8224363, PMID 16305752, PMID 19393038, PMID 19816789